Butanoate metabolism - Medicago truncatula (barrel medic)
KEGG pathway mtr00650
Organism: Medicago truncatula (barrel medic) (Eukaryotes > Plants > Eudicots > Pea family)
Genes are placed on KEGG's reference pathway by orthology. The organism may not use every step.
Class: Metabolism > Carbohydrate metabolism

GABA (gamma-Aminobutyrate) shunt (module M00027, complete in this genome):
(1) L-Glutamate => 4-Aminobutanoate. L-Glutamate <=> 4-Aminobutanoate + CO2 (R00261, EC 4.1.1.15). Catalysed by glutamate decarboxylase: 11408278, 11433639, 120577330, 25496687.
(2) 4-Aminobutanoate <=> Succinate semialdehyde. 4-Aminobutanoate + Pyruvate <=> Succinate semialdehyde + L-Alanine (R10178, EC 2.6.1.96). Catalysed by 4-aminobutyrate---pyruvate transaminase: 11438136.
(3) Succinate semialdehyde => Succinate. Succinate semialdehyde + NAD+ + H2O <=> Succinate + NADH + H+ (R00713, EC 1.2.1.24). Catalysed by succinate-semialdehyde dehydrogenase, mitochondrial: 25486986.

Ketone body biosynthesis, acetyl-CoA => acetoacetate/3-hydroxybutyrate/acetone (module M00088, partly present):
(1) Acetyl-CoA <=> Acetoacetyl-CoA. 2 Acetyl-CoA <=> CoA + Acetoacetyl-CoA (R00238, EC 2.3.1.9). Catalysed by acetyl-CoA C-acetyltransferase: 11424070, 25481093, 25494326.
(2) Acetoacetyl-CoA + Acetyl-CoA => (S)-3-Hydroxy-3-methylglutaryl-CoA. (S)-3-Hydroxy-3-methylglutaryl-CoA + CoA <=> Acetyl-CoA + H2O + Acetoacetyl-CoA (R01978, EC 2.3.3.10). Catalysed by hydroxymethylglutaryl-CoA synthase: 11429131, 11438999.
(3) (S)-3-Hydroxy-3-methylglutaryl-CoA => Acetoacetate + Acetyl-CoA. (S)-3-Hydroxy-3-methylglutaryl-CoA <=> Acetyl-CoA + Acetoacetate (R01360, EC 4.1.3.4). Catalysed by hydroxymethylglutaryl-CoA lyase: 11406357, 11413302.
(4) Acetoacetate <=> (R)-3-Hydroxybutanoate. Reaction R01361. No gene is listed for this step.
(5) From the product of step 3: Acetoacetate => Acetone. Reaction R01366. No gene is listed for this step.

Further reactions:
Pyruvate => (S)-2-Acetolactate. (S)-2-Acetolactate + CO2 <=> 2 Pyruvate (R00226, EC 2.2.1.6). Catalysed by acetolactate synthase I/II/III large subunit: 11407998, 11421182, 11425585; acetolactate synthase I/III small subunit: 11426593.
Butanoic acid => Butanoyl-CoA. ATP + Butanoic acid + CoA <=> AMP + Diphosphate + Butanoyl-CoA (R01176, EC 6.2.1.2). Catalysed by acetate/butyrate---CoA ligase: 11422889, 25486581.
Crotonoyl-CoA <=> (S)-3-Hydroxybutanoyl-CoA. (S)-3-Hydroxybutanoyl-CoA <=> Crotonoyl-CoA + H2O (R03026, EC 4.2.1.17). Catalysed by enoyl-CoA hydratase: 11418333.
(S)-3-Hydroxybutanoyl-CoA <=> Acetoacetyl-CoA. (S)-3-Hydroxybutanoyl-CoA + NADP+ <=> Acetoacetyl-CoA + NADPH + H+ (R01976, EC 1.1.1.157). Catalysed by 3-hydroxybutyryl-CoA dehydrogenase: 11410682.
2-Oxoglutarate => 2-Hydroxyglutarate. 2-Hydroxyglutarate + FAD <=> 2-Oxoglutarate + FADH2 (R03534, EC 1.1.99.2). Catalysed by 2-hydroxyglutarate dehydrogenase: 11420087.
4-Hydroxybutanoic acid <=> Succinate semialdehyde. 4-Hydroxybutanoic acid + NADP+ <=> Succinate semialdehyde + H+ + NADPH (R09281, EC 1.1.1.-). Catalysed by glyoxylate/succinic semialdehyde reductase: 11432939, 25500766.

Compounds on the reference map, across all species:
Pyruvate; Acetyl-CoA; L-Glutamate; 2-Oxoglutarate; Succinate; Succinyl-CoA; Fumarate; Methanol; Butanoyl-CoA; Acetoacetate; Acetone; Succinate semialdehyde; Butanoic acid; Acetoacetyl-CoA; 4-Aminobutanoate; (S)-3-Hydroxy-3-methylglutaryl-CoA; (R)-Malate; Diacetyl; (R)-Acetoin; Crotonoyl-CoA; 4-Hydroxybutanoic acid; (R)-3-Hydroxybutanoate; (S)-3-Hydroxybutanoyl-CoA; Maleic acid; Butanal; (S)-Acetoin; Propan-2-ol; Vinylacetyl-CoA; Glutaconyl-1-CoA; Butanoylphosphate; 2-Hydroxyglutarate; (R,R)-Butane-2,3-diol; (S,S)-Butane-2,3-diol; 2-Hydroxyglutaryl-CoA; (R)-3-Hydroxybutanoyl-CoA; (R)-3-((R)-3-Hydroxybutanoyloxy)butanoate; (S)-2-Acetolactate; 1-Butanol; Poly-beta-hydroxybutyrate; 3-Butynoate; 3-Butyn-1-al; 3-Butyn-1-ol; 4-Hydroxybutyryl-CoA; Methyl acetate; meso-2,3-Butanediol; Propane; Butane

Modules complete in this genome:
GABA (gamma-Aminobutyrate) shunt (M00027)

Related pathways:
Glycolysis / Gluconeogenesis; Citrate cycle (TCA cycle); Alanine, aspartate and glutamate metabolism; Arginine and proline metabolism; Pyruvate metabolism; Vitamin B6 metabolism
